A KEGG organism pathway
Organism: Sulfurimonas sediminis (Prokaryotes > Bacteria > Campylobacterota > Sulfurimonas)
Genes are placed on KEGG's reference pathway by orthology. The organism may not use every step.

Reaction sequence 1:
1. Phosphatidate => CDP-diacylglycerol. CTP + Phosphatidate <=> Diphosphate + CDP-diacylglycerol (R01799, EC 2.7.7.41). Catalysed by phosphatidate cytidylyltransferase: FJR45_00770.
2. CDP-diacylglycerol => Phosphatidylserine. CDP-diacylglycerol + L-Serine <=> CMP + Phosphatidylserine (R01800, EC 2.7.8.8). Catalysed by CDP-diacylglycerol---serine O-phosphatidyltransferase: FJR45_02830, FJR45_08075.
3. Phosphatidylserine => Phosphatidylethanolamine. Phosphatidylserine <=> Phosphatidylethanolamine + CO2 (R02055, EC 4.1.1.65). Catalysed by phosphatidylserine decarboxylase: FJR45_05820, FJR45_09880.

Further reactions:
* 1,2-Diacyl-sn-glycerol => Phosphatidate. ATP + 1,2-Diacyl-sn-glycerol <=> ADP + Phosphatidate (R02240, EC 2.7.1.107). Catalysed by diacylglycerol kinase (ATP): FJR45_07125.
* sn-Glycerol 3-phosphate <=> Glycerone phosphate. sn-Glycerol 3-phosphate + NAD+ <=> Glycerone phosphate + NADH + H+ (R00842, EC 1.1.1.94). Catalysed by glycerol-3-phosphate dehydrogenase (NAD(P)+): FJR45_07640.
* 1-Acyl-sn-glycerol 3-phosphate => Phosphatidate. Phosphatidate + CoA <=> 1-Acyl-sn-glycerol 3-phosphate + Acyl-CoA (R02241, EC 2.3.1.51). Catalysed by 1-acyl-sn-glycerol-3-phosphate acyltransferase: FJR45_07445, FJR45_09300.
* sn-Glycerol 3-phosphate <=> Glycerone phosphate. sn-Glycerol 3-phosphate + NADP+ <=> Glycerone phosphate + NADPH + H+ (R00844, EC 1.1.1.94). Catalysed by glycerol-3-phosphate dehydrogenase (NAD(P)+): FJR45_07640.
* sn-Glycerol 3-phosphate => CDP-glycerol. CTP + sn-Glycerol 3-phosphate <=> Diphosphate + CDP-glycerol (R00856, EC 2.7.7.39). Catalysed by glycerol-3-phosphate cytidylyltransferase: FJR45_08080.
* sn-Glycerol 3-phosphate => 1-Acyl-sn-glycerol 3-phosphate. Acyl phosphate + sn-Glycerol 3-phosphate <=> 1-Acyl-sn-glycerol 3-phosphate + Orthophosphate (R12241, EC 2.3.1.275). Catalysed by acyl phosphate:glycerol-3-phosphate acyltransferase: plsY (FJR45_03855).
* 2-Acyl-sn-glycero-3-phosphoethanolamine => Phosphatidylethanolamine. Acyl-[acyl-carrier protein] + 2-Acyl-sn-glycero-3-phosphoethanolamine <=> Acyl-carrier protein + Phosphatidylethanolamine (R04864, EC 2.3.1.40). Catalysed by acyl-[acyl-carrier-protein]-phospholipid O-acyltransferase / long-chain-fatty-acid--[acyl-carrier-protein] ligase: FJR45_07130.
* CDP-diacylglycerol => Phosphatidylglycerophosphate. CDP-diacylglycerol + sn-Glycerol 3-phosphate <=> CMP + Phosphatidylglycerophosphate (R01801, EC 2.7.8.5). Catalysed by CDP-diacylglycerol---glycerol-3-phosphate 3-phosphatidyltransferase: pgsA (FJR45_05315).

Other genes on the map:
* FJR45_07530: phospholipase
* FJR45_04235: phosphatidylglycerophosphatase

This pathway is Glycerophospholipid metabolism - Sulfurimonas sediminis.
KEGG pathway ssei00564
Class: Metabolism > Lipid metabolism

Modules complete in this genome:
* Phosphatidylethanolamine (PE) biosynthesis, PA => PS => PE (M00093)
